Organism: Micromonospora inaquosa. Proteins placed by automatic annotation (unreviewed entries).

Other members. Genes: DLJ59_24715 (A0A3N9WF07), DLJ59_35575 (A0A3N9WJ15)

Pathway: UDP-alpha-D-xylose biosynthesis (nucleotide-sugar biosynthesis) in Micromonospora inaquosa.
